Organism: Nonomuraea deserti. Proteins placed by automatic annotation (unreviewed entries).

Sub-pathway: GMP from XMP (L-Gln route)
Step 1 of 1: GMP synthase (glutamine-hydrolyzing) (EC 6.3.5.2). Genes: guaA (E1292_36790, A0A4R4V385)
  XMP + L-glutamine + ATP + H2O = GMP + L-glutamate + AMP + diphosphate + 2 H(+) [RHEA:11680]

Pathway: GMP biosynthesis (purine metabolism) in Nonomuraea deserti.
